L-lysine biosynthesis via DAP pathway in Nonlabens spongiae

Class: Amino-acid biosynthesis. Proteins placed by automatic annotation (unreviewed entries).

Sub-pathway: (S)-tetrahydrodipicolinate from L-aspartate
Step 1 of 4: aspartate kinase (EC 2.7.2.4). Genes: BST97_07760 (A0A1W6MJW4)
  L-aspartate + ATP = 4-phospho-L-aspartate + ADP [RHEA:23776]
Step 2 of 4: aspartate-semialdehyde dehydrogenase (EC 1.2.1.11). Genes: asd (BST97_10265, A0A1W6ML54)
  L-aspartate 4-semialdehyde + phosphate + NADP(+) = 4-phospho-L-aspartate + NADPH + H(+) [RHEA:24284]
Step 3 of 4: 4-hydroxy-tetrahydrodipicolinate synthase (EC 4.3.3.7). Genes: dapA (BST97_07355, A0A1W6MJT0)
  L-aspartate 4-semialdehyde + pyruvate = (2S,4S)-4-hydroxy-2,3,4,5-tetrahydrodipicolinate + H2O + H(+) [RHEA:34171]
Step 4 of 4: 4-hydroxy-tetrahydrodipicolinate reductase (EC 1.17.1.8). Genes: dapB (BST97_02725, A0A1W6MHP1)
  (S)-2,3,4,5-tetrahydrodipicolinate + NAD(+) + H2O = (2S,4S)-4-hydroxy-2,3,4,5-tetrahydrodipicolinate + NADH + H(+) [RHEA:35323]
  (S)-2,3,4,5-tetrahydrodipicolinate + NADP(+) + H2O = (2S,4S)-4-hydroxy-2,3,4,5-tetrahydrodipicolinate + NADPH + H(+) [RHEA:35331]

Sub-pathway: DL-2,6-diaminopimelate from LL-2,6-diaminopimelate
Step 1 of 1: diaminopimelate epimerase (EC 5.1.1.7). Genes: dapF (BST97_04215, A0A1W6MIG6)
  (2S,6S)-2,6-diaminopimelate = meso-2,6-diaminopimelate [RHEA:15393]

Sub-pathway: L-lysine from DL-2,6-diaminopimelate
Step 1 of 1: diaminopimelate decarboxylase (EC 4.1.1.20). Genes: lysA (BST97_02600, A0A1W6MHA6)
  meso-2,6-diaminopimelate + H(+) = L-lysine + CO2 [RHEA:15101]
